Organism: Ceratophyllum demersum
Source: MapMan bin assignment (PLAZA 5.0)

Genes assigned to this bin (5):
CDE02G3118, CDE04G0703, CDE04G2705, CDE07G0795, CDE08G0402

MapMan bin: Protein modification > targeting peptide maturation > plastid > plastidic signal peptidase (PLSP/TPP)
Identifier: 18.11.3.4
Parent bin: Protein modification > targeting peptide maturation > plastid
